One subsystem of 712710.42 (emmamglass/ProbioticsAndWomensHealth), a genome-scale metabolic model of Tannerella serpentiformis: 5 reactions and 3 genes.
The model file names no subsystems; reactions are grouped by the subsystem or pathway that their identifiers have in BiGG, VMH, KEGG or MetaCyc, so a group may be only a fragment of its pathway.
Identifiers like toh:BCB71_00385 are KEGG genes, often of other species, which seem to stand in for this genome's matching genes.

reaction | equation | compartment | EC | gene rule | PMID
D-glucuronate aldose-ketose-isomerase | beta-D-Glucuronic acid <-> D-Fructuronate | cytosol | 5.3.1.12 | toh:BCB71_00385 | -
D-Galacturonate aldose-ketose-isomerase | galacturonate <-> D-Tagaturonate | cytosol | 5.3.1.12 | toh:BCB71_00385 | -
D-Xylonolactone lactonohydrolase | D-Xylonolactone + H2O <-> D-Xylonate + H+ | cytosol | 3.1.1.68 | vap:Vapar_1040 | -
L-ribulose-5-phosphate 4-epimerase | L-ribulose-5-phosphate <-> D-Xylulose5-phosphate | cytosol | 5.1.3.4 | myr:MYRA21_3191 | -
UTP:alpha-D-glucose-1-phosphate uridylyltransferase | UTP + Glucose-1-phosphate <-> PPi + UDP-glucose | cytosol | 2.7.7.9 | - | -

Genes: toh:BCB71_00385, vap:Vapar_1040, myr:MYRA21_3191

Subsystem: Pentose and glucuronate interconversions